A KEGG organism pathway
Organism: Halorhodospira halochloris (Prokaryotes > Bacteria > other Gammaproteobacteria > Halorhodospira)
Projected from a reference pathway through KEGG orthologs, so not all of it need apply to this organism.

Reaction sequence 1
(1) UDP-glucose => UDP-glucuronate. UDP-glucose + H2O + 2 NAD+ <=> UDP-glucuronate + 2 NADH + 2 H+ (R00286, EC 1.1.1.22). Catalysed by UDPglucose 6-dehydrogenase: HH1059_23090.
(2) UDP-glucuronate <=> UDP-D-galacturonate (R01385, EC 5.1.3.6). Catalysed by UDP-glucuronate 4-epimerase: HH1059_23100.

Name of this pathway: Ascorbate and aldarate metabolism - Halorhodospira halochloris
KEGG pathway hhk00053
Class: Metabolism > Carbohydrate metabolism

Modules complete in this genome
- UDP-GlcA/GalA biosynthesis, UDP-Glc => UDP-GlcA => UDP-GalA (M00999)
